ADAM12: predicted functional interactions
Reactome functional interaction network. Organism: Homo sapiens.

ADAM12 has a predicted functional interaction (classifier score) with ADAM8 (0.89), ADAMTS12 (0.88), ADAMTS2 (0.90), COL5A1 (0.92), VCAN (0.88).